Organism: Marivita hallyeonensis. Proteins placed by automatic annotation (unreviewed entries).

Sub-pathway: L-valine from pyruvate
Step 1 of 4: acetolactate synthase (EC 2.2.1.6). Genes: SAMN05443551_1683 (A0A1M5RAJ1), SAMN05443551_1684 (A0A1M5RAK7)
  2 pyruvate + H(+) = (2S)-2-acetolactate + CO2 [RHEA:25249]
Step 2 of 4: ketol-acid reductoisomerase (NADP(+)) (EC 1.1.1.86); ketol-acid reductoisomerase [NAD(P)(+)] (EC 1.1.1.383). Genes: ilvC (SAMN05443551_3240, A0A1M5W3T8)
  (2R)-2,3-dihydroxy-3-methylbutanoate + NADP(+) = (2S)-2-acetolactate + NADPH + H(+) [RHEA:22068]
  (2R,3R)-2,3-dihydroxy-3-methylpentanoate + NADP(+) = (S)-2-ethyl-2-hydroxy-3-oxobutanoate + NADPH + H(+) [RHEA:13493]
Step 3 of 4: dihydroxy-acid dehydratase (EC 4.2.1.9). Genes: ilvD (SAMN05443551_2139, A0A1M5T9X2)
  (2R,3R)-2,3-dihydroxy-3-methylpentanoate = (S)-3-methyl-2-oxopentanoate + H2O [RHEA:27694]
  (2R)-2,3-dihydroxy-3-methylbutanoate = 3-methyl-2-oxobutanoate + H2O [RHEA:24809]
Step 4 of 4: branched-chain-amino-acid transaminase (EC 2.6.1.42). Genes: ilvE (SAMN05443551_0447, A0A1M5MAF0)
  L-leucine + 2-oxoglutarate = 4-methyl-2-oxopentanoate + L-glutamate [RHEA:18321]
  L-valine + 2-oxoglutarate = 3-methyl-2-oxobutanoate + L-glutamate [RHEA:24813]
  L-isoleucine + 2-oxoglutarate = (S)-3-methyl-2-oxopentanoate + L-glutamate [RHEA:24801]

Pathway: L-valine biosynthesis (amino-acid biosynthesis) in Marivita hallyeonensis.
